One subsystem of AGORA2 Eggerthella lenta 1356FAA, a genome-scale metabolic model of Eggerthella lenta 1356FAA, version 2.01: 14 reactions and 36 genes.

- 3,4-Dihydroxypyridine + O-Acetyl-L-serine ⇌ 3-(3,4-Dihydroxypyridin-1-yl)-L-alanine + Acetate + 2 H+ in the cytosol. O3-Acetyl-L-serine acetate-lyase (adding 3,4-dihydroxypyridin-1-yl), encoded by Eggerthella_lenta_1356FAA.CDS.173_CDS or Eggerthella_lenta_1356FAA.CDS.1126 or Eggerthella_lenta_1356FAA.CDS.173 or Eggerthella_lenta_1356FAA.CDS.1126_CDS.
- L-aspartate + ATP → 4-Phospho-L-aspartate + ADP in the cytosol. aspartate kinase, irreversible, encoded by (Eggerthella_lenta_1356FAA.CDS.2763_CDS or Eggerthella_lenta_1356FAA.CDS.2763) or (Eggerthella_lenta_1356FAA.CDS.1034_CDS or Eggerthella_lenta_1356FAA.CDS.1034).
- L-Aspartate 4-semialdehyde + NADP+ + phosphate ⇌ 4-Phospho-L-aspartate + H+ + NADPH in the cytosol. aspartate-semialdehyde dehydrogenase (EC 1.2.1.11), encoded by (Eggerthella_lenta_1356FAA.CDS.2761 or Eggerthella_lenta_1356FAA.CDS.2761_CDS) or (Eggerthella_lenta_1356FAA.CDS.2761 or Eggerthella_lenta_1356FAA.CDS.2761_CDS).
- Choline + NAD+ → betaine aldehyde + H+ + NADH in the cytosol. choline dehydrogenase (EC 1.1.1.-, 1.1.1.1), encoded by Eggerthella_lenta_1356FAA.CDS.2590 or Eggerthella_lenta_1356FAA.CDS.2590_CDS.
- S-Aminomethyldihydrolipoylprotein + 5,6,7,8-Tetrahydrofolate → Dihydrolipolprotein + 5,10-Methylenetetrahydrofolate + Ammonium in the cytosol. glycine cleavage complex (EC 2.1.2.10), encoded by Eggerthella_lenta_1356FAA.CDS.2453_CDS or Eggerthella_lenta_1356FAA.CDS.2453.
- L-serine + 5,6,7,8-Tetrahydrofolate ⇌ Glycine + H2O + 5,10-Methylenetetrahydrofolate in the cytosol. Glycine Hydroxymethyltransferase, Reversible (EC 2.1.2.1), encoded by Eggerthella_lenta_1356FAA.CDS.825_CDS or Eggerthella_lenta_1356FAA.CDS.825.
- L-threonine ⇌ Acetaldehyde + Glycine in the cytosol. Threonine Aldolase (EC 4.1.2.5), encoded by Eggerthella_lenta_1356FAA.CDS.1286 or Eggerthella_lenta_1356FAA.CDS.1286_CDS.
- L-homoserine + NAD+ ⇌ L-Aspartate 4-semialdehyde + H+ + NADH in the cytosol. homoserine dehydrogenase (NADH) (EC 1.1.1.3), encoded by (Eggerthella_lenta_1356FAA.CDS.1897_CDS or Eggerthella_lenta_1356FAA.CDS.1897) or (Eggerthella_lenta_1356FAA.CDS.1897 or Eggerthella_lenta_1356FAA.CDS.1897_CDS).
- L-homoserine + NADP+ ⇌ L-Aspartate 4-semialdehyde + H+ + NADPH in the cytosol. homoserine dehydrogenase (NADPH) (EC 1.1.1.3), encoded by (Eggerthella_lenta_1356FAA.CDS.1897_CDS or Eggerthella_lenta_1356FAA.CDS.1897) or (Eggerthella_lenta_1356FAA.CDS.1897 or Eggerthella_lenta_1356FAA.CDS.1897_CDS).
- ATP + L-homoserine → ADP + H+ + O-phosphonato-L-homoserine(2-) in the cytosol. homoserine kinase (EC 2.7.1.39), encoded by Eggerthella_lenta_1356FAA.CDS.380 or Eggerthella_lenta_1356FAA.CDS.380_CDS.
- H2O + O-phosphonato-L-homoserine(2-) → phosphate + L-threonine in the cytosol. Threonine Synthase (EC 4.2.3.1), encoded by Eggerthella_lenta_1356FAA.CDS.2197_CDS or Eggerthella_lenta_1356FAA.CDS.2197.
- 3-Phospho-D-glycerate + NAD+ ⇌ 3-phosphonatooxypyruvate(3-) + H+ + NADH in the cytosol. 3-Phospho-D-glycerateNAD+ 2-oxidoreductase (EC 1.1.1.95), encoded by Eggerthella_lenta_1356FAA.CDS.2689_CDS or Eggerthella_lenta_1356FAA.CDS.2767_CDS or Eggerthella_lenta_1356FAA.CDS.2689 or Eggerthella_lenta_1356FAA.CDS.897 or Eggerthella_lenta_1356FAA.CDS.264 or Eggerthella_lenta_1356FAA.CDS.264_CDS or Eggerthella_lenta_1356FAA.CDS.2767 or Eggerthella_lenta_1356FAA.CDS.897_CDS.
- 3-phosphonatooxypyruvate(3-) + L-glutamate → 2-Oxoglutarate + O-Phospho-L-serine in the cytosol. Phosphoserine Transaminase (EC 2.6.1.52), encoded by Eggerthella_lenta_1356FAA.CDS.513_CDS or Eggerthella_lenta_1356FAA.CDS.513.
- H2O + O-Phospho-L-serine → phosphate + L-serine in the cytosol. Phosphoserine Phosphatase (L-Serine) (EC 3.1.3.3), encoded by Eggerthella_lenta_1356FAA.CDS.576_CDS or Eggerthella_lenta_1356FAA.CDS.576 or Eggerthella_lenta_1356FAA.CDS.380_CDS or Eggerthella_lenta_1356FAA.CDS.380.

Genes: Eggerthella_lenta_1356FAA.CDS.173_CDS, Eggerthella_lenta_1356FAA.CDS.1126, Eggerthella_lenta_1356FAA.CDS.173, Eggerthella_lenta_1356FAA.CDS.1126_CDS, Eggerthella_lenta_1356FAA.CDS.2761, Eggerthella_lenta_1356FAA.CDS.2761_CDS, Eggerthella_lenta_1356FAA.CDS.2763_CDS, Eggerthella_lenta_1356FAA.CDS.2763, Eggerthella_lenta_1356FAA.CDS.1034_CDS, Eggerthella_lenta_1356FAA.CDS.1034, Eggerthella_lenta_1356FAA.CDS.2590, Eggerthella_lenta_1356FAA.CDS.2590_CDS, Eggerthella_lenta_1356FAA.CDS.2453_CDS, Eggerthella_lenta_1356FAA.CDS.2453, Eggerthella_lenta_1356FAA.CDS.825_CDS, Eggerthella_lenta_1356FAA.CDS.825, Eggerthella_lenta_1356FAA.CDS.1897_CDS, Eggerthella_lenta_1356FAA.CDS.1897, Eggerthella_lenta_1356FAA.CDS.380, Eggerthella_lenta_1356FAA.CDS.380_CDS, Eggerthella_lenta_1356FAA.CDS.2689_CDS, Eggerthella_lenta_1356FAA.CDS.2767_CDS, Eggerthella_lenta_1356FAA.CDS.2689, Eggerthella_lenta_1356FAA.CDS.897, Eggerthella_lenta_1356FAA.CDS.264, Eggerthella_lenta_1356FAA.CDS.264_CDS, Eggerthella_lenta_1356FAA.CDS.2767, Eggerthella_lenta_1356FAA.CDS.897_CDS, Eggerthella_lenta_1356FAA.CDS.513_CDS, Eggerthella_lenta_1356FAA.CDS.513, Eggerthella_lenta_1356FAA.CDS.576_CDS, Eggerthella_lenta_1356FAA.CDS.576, Eggerthella_lenta_1356FAA.CDS.1286, Eggerthella_lenta_1356FAA.CDS.1286_CDS, Eggerthella_lenta_1356FAA.CDS.2197_CDS, Eggerthella_lenta_1356FAA.CDS.2197

Subsystem: Glycine, serine, alanine, and threonine metabolism